Fructose and mannose metabolism in Plasmodium vivax (strain Salvador I)
Subsystem of Path2Models BMID000000140658, a genome-scale metabolic model of Plasmodium vivax (strain Salvador I). It holds 13 reactions and 9 genes.
The model assigns no subsystems; reactions are grouped by the KEGG pathway of their KEGG reaction, so a group may be only a fragment of its pathway. Arrows are two-way because the pipeline did not curate directions.

reaction | equation | compartment | EC | gene rule | PMID
D-fructose-1,6-bisphosphate D-glyceraldehyde-3-phosphate-lyase (glycerone-phosphate-forming) | D-fructofuranose 1,6-bisphosphate(4-) <-> D-glyceraldehyde 3-phosphate + glycerone phosphate | intracellular | 4.1.2.13 | PVX_118255 | -
D-glyceraldehyde-3-phosphate aldose-ketose-isomerase | glycerone phosphate <-> D-glyceraldehyde 3-phosphate | intracellular | 5.3.1.1 | PVX_095295 or PVX_118495 | -
D-Fructose 1-phosphate D-glyceraldehyde-3-phosphate-lyase | D-glyceraldehyde + glycerone phosphate <-> D-fructofuranose 1-phosphate(2-) | intracellular | 4.1.2.13 | PVX_118255 | -
ATP:D-fructose-6-phosphate 1-phosphotransferase | H(+) + D-fructofuranose 1,6-bisphosphate(4-) + ADP <-> ATP + beta-D-fructofuranose 6-phosphate(2-) | intracellular | 2.7.1.11 | PVX_099200 | -
ATP:D-fructose 6-phosphotransferase | H(+) + ADP + beta-D-fructofuranose 6-phosphate(2-) <-> beta-D-fructofuranose + ATP | intracellular | 2.7.1.1, 2.7.1.4 | PVX_114315 | -
D-Fructose-1,6-bisphosphate 1-phosphohydrolase | H2O + D-fructofuranose 1,6-bisphosphate(4-) <-> beta-D-fructofuranose 6-phosphate(2-) + phosphate | intracellular | 3.1.3.11 | PVX_099200 | -
GDP-L-fucose:NADP+ 4-oxidoreductase (3,5-epimerizing) | H(+) + GDP-4-dehydro-6-deoxy-alpha-D-mannose(2-) + NADPH <-> GDP-beta-L-fucose(2-) + NADP(+) | intracellular | 1.1.1.271 | PVX_094915 | -
GDP-mannose 4,6-hydro-lyase (GDP-4-dehydro-6-deoxy-D-mannose-forming) | H2O + GDP-4-dehydro-6-deoxy-alpha-D-mannose(2-) <-> GDP-alpha-D-mannose | intracellular | 4.2.1.47 | PVX_123080 | -
GTP:alpha-D-mannose-1-phosphate guanylyltransferase | H(+) + GTP + alpha-D-mannose 1-phosphate(2-) <-> diphosphate(3-) + GDP-alpha-D-mannose | intracellular | 2.7.7.13 | PVX_085435 | -
GDP:D-mannose-1-phosphate guanylyltransferase | H(+) + GDP-alpha-D-mannose + phosphate <-> H(+) + GDP(2-) + alpha-D-mannose 1-phosphate(2-) | intracellular | 2.7.7.22 | PVX_085435 | -
D-mannose 6-phosphate 1,6-phosphomutase | alpha-D-mannose 1-phosphate(2-) <-> D-mannopyranose 6-phosphate(2-) | intracellular | 5.4.2.8 | PVX_001740 | -
ATP:D-mannose 6-phosphotransferase | H(+) + D-mannopyranose 6-phosphate(2-) + ADP <-> D-mannopyranose + ATP | intracellular | 2.7.1.1, 2.7.1.7 | PVX_114315 | -
Protein-N(pai)-phosphohistidine:sugar N(pai)-phosphotransferase | 2 H(+) + D-mannopyranose 6-phosphate(2-) + Protein histidine <-> D-mannopyranose + Protein N(pi)-phospho-L-histidine | intracellular | 2.7.1.69 | PVX_114315 | -

Genes: PVX_118255, PVX_095295, PVX_118495, PVX_099200, PVX_114315, PVX_001740, PVX_094915, PVX_123080, PVX_085435